Organism: Haloplanus salinarum. Proteins placed by automatic annotation (unreviewed entries).

Sub-pathway: NAD(+) from deamido-NAD(+) (ammonia route)
Step 1 of 1: NAD(+) synthase (EC 6.3.1.5). Genes: nadE (EI982_11615, A0A6B9F4K4)
  deamido-NAD(+) + NH4(+) + ATP = AMP + diphosphate + NAD(+) + H(+) [RHEA:21188]

Sub-pathway: NAD(+) from nicotinamide D-ribonucleotide
Step 1 of 1: nicotinamide-nucleotide adenylyltransferase (EC 2.7.7.1). Genes: EI982_07865 (A0A6B9F8I6)
  beta-nicotinamide D-ribonucleotide + ATP + H(+) = diphosphate + NAD(+) [RHEA:21360]

Pathway: NAD(+) biosynthesis (cofactor biosynthesis) in Haloplanus salinarum.
